Organism: Ceratophyllum demersum
Source: MapMan bin assignment (PLAZA 5.0)

Genes assigned to this bin (2):
- CDE02G0482
- CDE09G1031

MapMan bin: Amino acid metabolism > degradation > gamma-aminobutyrate (GABA) > gamma-hydroxybutyrate formation > bifunctional gamma-hydroxybutyrate dehydrogenase and glyoxylate reductase
Identifier: 4.2.2.3.1
Parent bin: Amino acid metabolism > degradation > gamma-aminobutyrate (GABA) > gamma-hydroxybutyrate formation
